Pathway: Pentose and glucuronate interconversions - Halioglobus japonicus
KEGG pathway hja00040
Organism: Halioglobus japonicus (Prokaryotes > Bacteria > other Gammaproteobacteria > Halioglobus)
Projected from a reference pathway through KEGG orthologs, so not all of it need apply to this organism.
Class: Metabolism > Carbohydrate metabolism

Reactions:
- UDP-glucose <=> UDP-glucuronate. UDP-glucose + H2O + 2 NAD+ <=> UDP-glucuronate + 2 NADH + 2 H+ (R00286, EC 1.1.1.22). Catalysed by UDPglucose 6-dehydrogenase: BST95_16045.
- D-Ribulose 5-phosphate <=> D-Xylulose 5-phosphate (R01529, EC 5.1.3.1). Catalysed by ribulose-phosphate 3-epimerase: BST95_01150.
- D-Ribulose 1-phosphate <=> Glycerone phosphate + Glycolaldehyde (R12696, EC 4.1.2.17). Catalysed by L-fuculose-phosphate aldolase: BST95_15255.
